MapMan bin: Cytoskeleton organisation > actin and tubulin folding > post-CCT Tubulin folding pathway > TFC tubulin folding cofactors > cofactor *(TFC-B)
Species: Solanum tuberosum
Database: MapMan bin assignment (Mercator4 v7, UniTato)
Identifier: 20.3.3.1.2
Parent bin: Cytoskeleton organisation > actin and tubulin folding > post-CCT Tubulin folding pathway > TFC tubulin folding cofactors

Genes assigned to this bin (1):
- Soltu.DM.03G019270
